Coenzyme metabolism > iron-sulfur cluster assembly machinery > mitochondrial ISC system > transfer phase > assembly factor (IBA57)
Helianthus annuus, MapMan bin assignment (PLAZA 5.0)

Identifier: 7.11.2.2.4
Parent bin: Coenzyme metabolism > iron-sulfur cluster assembly machinery > mitochondrial ISC system > transfer phase

Genes assigned to this bin (1):
- HanXRQChr17g0549071
